Organism: Ditibartonella choladocola. Proteins placed by automatic annotation (unreviewed entries).

Other members. Genes: acpP (BBC0122_008710, A0A1U9MGA0)

Pathway: KDO(2)-lipid A biosynthesis (glycolipid biosynthesis) in Ditibartonella choladocola.
